IMP biosynthesis via de novo pathway in Psychrobacter arcticus 273-4

Class: Purine metabolism. Proteins placed by automatic annotation (unreviewed entries).

Sub-pathway: N(1)-(5-phospho-D-ribosyl)glycinamide from 5-phospho-alpha-D-ribose 1-diphosphate
Step 1 of 2: amidophosphoribosyltransferase (EC 2.4.2.14). Genes: purF (Psyc_1282, Q4FS76)
  5-phospho-beta-D-ribosylamine + L-glutamate + diphosphate = 5-phospho-alpha-D-ribose 1-diphosphate + L-glutamine + H2O [RHEA:14905]
Step 2 of 2: phosphoribosylamine--glycine ligase (EC 6.3.4.13). Genes: purD (Psyc_1061, Q4FSU5)
  5-phospho-beta-D-ribosylamine + glycine + ATP = N(1)-(5-phospho-beta-D-ribosyl)glycinamide + ADP + phosphate + H(+) [RHEA:17453]

Sub-pathway: N(2)-formyl-N(1)-(5-phospho-D-ribosyl)glycinamide from N(1)-(5-phospho-D-ribosyl)glycinamide (10-formyl THF route)
Step 1 of 1: phosphoribosylglycinamide formyltransferase 1 (EC 2.1.2.2). Genes: purN (Psyc_1625, Q4FR85)
  N(1)-(5-phospho-beta-D-ribosyl)glycinamide + (6R)-10-formyltetrahydrofolate = N(2)-formyl-N(1)-(5-phospho-beta-D-ribosyl)glycinamide + (6S)-5,6,7,8-tetrahydrofolate + H(+) [RHEA:15053]

Sub-pathway: 5-amino-1-(5-phospho-D-ribosyl)imidazole from N(2)-formyl-N(1)-(5-phospho-D-ribosyl)glycinamide
Step 1 of 2: phosphoribosylformylglycinamidine synthase (EC 6.3.5.3). Genes: purL (Psyc_0187, Q4FV98)
  N(2)-formyl-N(1)-(5-phospho-beta-D-ribosyl)glycinamide + L-glutamine + ATP + H2O = 2-formamido-N(1)-(5-O-phospho-beta-D-ribosyl)acetamidine + L-glutamate + ADP + phosphate + H(+) [RHEA:17129]

Sub-pathway: 5-amino-1-(5-phospho-D-ribosyl)imidazole-4-carboxylate from 5-amino-1-(5-phospho-D-ribosyl)imidazole (N5-CAIR route)
Step 1 of 2: 5-(carboxyamino)imidazole ribonucleotide synthase (EC 6.3.4.18). Genes: purK (Psyc_0275, Q4FV13)
  5-amino-1-(5-phospho-beta-D-ribosyl)imidazole + hydrogencarbonate + ATP = 5-carboxyamino-1-(5-phospho-D-ribosyl)imidazole + ADP + phosphate + 2 H(+) [RHEA:19317]
Step 2 of 2: 5-(carboxyamino)imidazole ribonucleotide mutase (EC 5.4.99.18). Genes: purE (Psyc_0276, Q4FV12)
  5-carboxyamino-1-(5-phospho-D-ribosyl)imidazole + H(+) = 5-amino-1-(5-phospho-D-ribosyl)imidazole-4-carboxylate [RHEA:13193]

Sub-pathway: 5-amino-1-(5-phospho-D-ribosyl)imidazole-4-carboxamide from 5-amino-1-(5-phospho-D-ribosyl)imidazole-4-carboxylate
Step 2 of 2: adenylosuccinate lyase (EC 4.3.2.2). Genes: purB (Psyc_1245, Q4FSB3)
  N(6)-(1,2-dicarboxyethyl)-AMP = fumarate + AMP [RHEA:16853]
  (2S)-2-[5-amino-1-(5-phospho-beta-D-ribosyl)imidazole-4-carboxamido]succinate = 5-amino-1-(5-phospho-beta-D-ribosyl)imidazole-4-carboxamide + fumarate [RHEA:23920]
